Pathway: Citrate cycle (TCA cycle) - Dietzia psychralcaliphila
KEGG pathway dpc00020
Organism: Dietzia psychralcaliphila (Prokaryotes > Bacteria > Actinomycetota > Dietzia)
Derived from the reference map by orthology, which does not show that the pathway is active here.
Class: Metabolism > Carbohydrate metabolism

The citrate cycle (TCA cycle, Krebs cycle) is an important aerobic pathway for the final steps of the oxidation of carbohydrates and fatty acids. The cycle starts with acetyl-CoA, the activated form of acetate, derived from glycolysis and pyruvate oxidation for carbohydrates and from beta oxidation of fatty acids. The two-carbon acetyl group in acetyl-CoA is transferred to the four-carbon compound of oxaloacetate to form the six-carbon compound of citrate. In a series of reactions two carbons in citrate are oxidized to CO2 and the reaction pathway supplies NADH for use in the oxidative phosphorylation and other metabolic processes. The pathway also supplies important precursor metabolites including 2-oxoglutarate. At the end of the cycle the remaining four-carbon part is transformed back to oxaloacetate. According to the genome sequence data, many organisms seem to lack genes for the full cycle, but contain genes for specific segments.

Citrate cycle (TCA cycle, Krebs cycle) (module M00009, complete in this genome)
1. Acetyl-CoA + Oxaloacetate <=> Citrate. Citrate + CoA <=> Acetyl-CoA + H2O + Oxaloacetate (R00351, EC 2.3.3.1). Catalysed by citrate synthase: gltA (A6048_04045).
2. Citrate <=> Isocitrate. Citrate <=> cis-Aconitate + H2O (R01325, EC 4.2.1.3). Catalysed by aconitate hydratase A / 2-methylisocitrate dehydratase: acnA (A6048_08365). Then: Isocitrate <=> cis-Aconitate + H2O (R01900, EC 4.2.1.3). Catalysed by aconitate hydratase A / 2-methylisocitrate dehydratase: acnA. Alternatively: Citrate <=> Isocitrate (R01324, EC 4.2.1.3). Catalysed by aconitate hydratase A / 2-methylisocitrate dehydratase: acnA.
3. Isocitrate => 2-Oxoglutarate. Isocitrate + NADP+ <=> Oxalosuccinate + NADPH + H+ (R01899, EC 1.1.1.42). Catalysed by isocitrate dehydrogenase: A6048_04360, A6048_10390. Then: Oxalosuccinate <=> 2-Oxoglutarate + CO2 (R00268, EC 1.1.1.42). Catalysed by isocitrate dehydrogenase: A6048_04360, A6048_10390. Alternatively: Isocitrate + NADP+ <=> 2-Oxoglutarate + CO2 + NADPH + H+ (R00267, EC 1.1.1.42). Catalysed by isocitrate dehydrogenase: A6048_04360, A6048_10390.
4. 2-Oxoglutarate + Enzyme N6-(lipoyl)lysine => [Dihydrolipoyllysine-residue succinyltransferase] S-succinyldihydrolipoyllysine. 2-Oxoglutarate + Thiamin diphosphate <=> 3-Carboxy-1-hydroxypropyl-ThPP + CO2 (R00621, EC 1.2.4.2). Catalysed by multifunctional 2-oxoglutarate metabolism enzyme: kgd (A6048_09985). Then: 3-Carboxy-1-hydroxypropyl-ThPP + Enzyme N6-(lipoyl)lysine <=> [Dihydrolipoyllysine-residue succinyltransferase] S-succinyldihydrolipoyllysine + Thiamin diphosphate (R03316, EC 1.2.4.2). Catalysed by multifunctional 2-oxoglutarate metabolism enzyme: kgd. Alternatively: 2-Oxoglutarate + Enzyme N6-(lipoyl)lysine <=> [Dihydrolipoyllysine-residue succinyltransferase] S-succinyldihydrolipoyllysine + CO2 (R01700, EC 1.2.4.2). Catalysed by multifunctional 2-oxoglutarate metabolism enzyme: kgd.
5. [Dihydrolipoyllysine-residue succinyltransferase] S-succinyldihydrolipoyllysine <=> Succinyl-CoA + Enzyme N6-(dihydrolipoyl)lysine. Succinyl-CoA + Enzyme N6-(dihydrolipoyl)lysine <=> CoA + [Dihydrolipoyllysine-residue succinyltransferase] S-succinyldihydrolipoyllysine (R02570, EC 2.3.1.61). Catalysed by multifunctional 2-oxoglutarate metabolism enzyme: kgd.
6. Enzyme N6-(dihydrolipoyl)lysine <=> Enzyme N6-(lipoyl)lysine. Enzyme N6-(dihydrolipoyl)lysine + NAD+ <=> Enzyme N6-(lipoyl)lysine + NADH + H+ (R07618, EC 1.8.1.4). Catalysed by dihydrolipoyl dehydrogenase: A6048_14550.
  Alternative to steps 4-5: 2-Oxoglutarate <=> Succinyl-CoA. 2 Reduced ferredoxin + Succinyl-CoA + CO2 + 2 H+ <=> 2 Oxidized ferredoxin + 2-Oxoglutarate + CoA (R01197, EC 1.2.7.11, 1.2.7.3). Catalysed by 2-oxoglutarate/2-oxoacid ferredoxin oxidoreductase subunit alpha: A6048_02485; 2-oxoglutarate/2-oxoacid ferredoxin oxidoreductase subunit beta: A6048_02480.
7. Succinyl-CoA <=> Succinate. ATP + Succinate + CoA <=> ADP + Orthophosphate + Succinyl-CoA (R00405, EC 6.2.1.5). Catalysed by succinyl-CoA synthetase alpha subunit: A6048_12030; succinyl-CoA synthetase beta subunit: A6048_12035.
8. Succinate <=> Fumarate. Quinone + Succinate <=> Hydroquinone + Fumarate (R02164, EC 1.3.5.1). Catalysed by succinate dehydrogenase flavoprotein subunit: A6048_04440, sdhA (A6048_09425); succinate dehydrogenase iron-sulfur subunit: A6048_04435, A6048_09430; succinate dehydrogenase cytochrome b subunit: A6048_04450, A6048_09420; succinate dehydrogenase membrane anchor subunit: A6048_04445.
9. Fumarate <=> (S)-Malate. (S)-Malate <=> Fumarate + H2O (R01082, EC 4.2.1.2). Catalysed by fumarate hydratase, class I: A6048_10230; fumarate hydratase, class II: aspA (A6048_10515).
10. (S)-Malate => Oxaloacetate. (S)-Malate + Quinone <=> Oxaloacetate + Hydroquinone (R00361, EC 1.1.5.4). Catalysed by malate dehydrogenase (quinone): A6048_09230.

Pyruvate oxidation, pyruvate => acetyl-CoA (module M00307, complete in this genome)
1. Pyruvate + Thiamin diphosphate => 2-(alpha-Hydroxyethyl)thiamine diphosphate. Pyruvate + Thiamin diphosphate <=> 2-(alpha-Hydroxyethyl)thiamine diphosphate + CO2 (R00014, EC 1.2.4.1). Catalysed by pyruvate dehydrogenase E1 component: A6048_05965.
2. 2-(alpha-Hydroxyethyl)thiamine diphosphate + Enzyme N6-(lipoyl)lysine <=> [Dihydrolipoyllysine-residue acetyltransferase] S-acetyldihydrolipoyllysine + Thiamin diphosphate (R03270, EC 1.2.4.1). Catalysed by pyruvate dehydrogenase E1 component: A6048_05965.
3. [Dihydrolipoyllysine-residue acetyltransferase] S-acetyldihydrolipoyllysine <=> Acetyl-CoA + Enzyme N6-(dihydrolipoyl)lysine. Acetyl-CoA + Enzyme N6-(dihydrolipoyl)lysine <=> CoA + [Dihydrolipoyllysine-residue acetyltransferase] S-acetyldihydrolipoyllysine (R02569, EC 2.3.1.12). Catalysed by pyruvate dehydrogenase E2 component (dihydrolipoyllysine-residue acetyltransferase): A6048_06120.
  Alternative to steps 1-3: Pyruvate => Acetyl-CoA. Pyruvate + CoA + NAD+ <=> Acetyl-CoA + CO2 + NADH + H+ (R00209, EC 1.2.1.104). Catalysed by pyruvate dehydrogenase E1 component: A6048_05965; dihydrolipoyl dehydrogenase: A6048_14550; pyruvate dehydrogenase E2 component (dihydrolipoyllysine-residue acetyltransferase): A6048_06120. Alternatively: 2 Reduced ferredoxin + Acetyl-CoA + CO2 + 2 H+ <=> 2 Oxidized ferredoxin + Pyruvate + CoA (R01196, EC 1.2.7.11). Catalysed by 2-oxoglutarate/2-oxoacid ferredoxin oxidoreductase subunit alpha: A6048_02485; 2-oxoglutarate/2-oxoacid ferredoxin oxidoreductase subunit beta: A6048_02480.
4. Enzyme N6-(dihydrolipoyl)lysine <=> Enzyme N6-(lipoyl)lysine. Reaction R07618 (A6048_14550), as in step 6 of module M00009.

Further reactions
  Oxaloacetate => Phosphoenolpyruvate. GTP + Oxaloacetate <=> GDP + Phosphoenolpyruvate + CO2 (R00431, EC 4.1.1.32). Catalysed by phosphoenolpyruvate carboxykinase (GTP): A6048_15585.
  Oxaloacetate => Phosphoenolpyruvate. ITP + Oxaloacetate <=> IDP + Phosphoenolpyruvate + CO2 (R00726, EC 4.1.1.32). Catalysed by phosphoenolpyruvate carboxykinase (GTP): A6048_15585.
  Pyruvate => Oxaloacetate. ATP + Pyruvate + HCO3- <=> ADP + Orthophosphate + Oxaloacetate (R00344, EC 6.4.1.1). Catalysed by pyruvate carboxylase: A6048_05430.

Modules complete in this genome
  Citrate cycle, first carbon oxidation, oxaloacetate => 2-oxoglutarate (M00010)
  Citrate cycle, second carbon oxidation, 2-oxoglutarate => oxaloacetate (M00011)
  Gluconeogenesis, oxaloacetate => fructose-6P (M00003)
  Citrate cycle (TCA cycle, Krebs cycle) (M00009)
  Pyruvate oxidation, pyruvate => acetyl-CoA (M00307)
